L-isoleucine biosynthesis in Photorhabdus stackebrandtii

Class: Amino-acid biosynthesis. Proteins placed by automatic annotation (unreviewed entries).

Sub-pathway: 2-oxobutanoate from L-threonine
Step 1 of 1: threonine ammonia-lyase (EC 4.3.1.19). Genes: ilvA (C5470_15650, A0A7X5TMG7)
  L-threonine = 2-oxobutanoate + NH4(+) [RHEA:22108]

Sub-pathway: L-isoleucine from 2-oxobutanoate
Step 1 of 4: acetolactate synthase (EC 2.2.1.6). Genes: C5470_10510 (A0A7X5QLU6), C5470_10515 (A0A7X5QM21), C5470_15670 (A0A7X5QNS1)
  2 pyruvate + H(+) = (2S)-2-acetolactate + CO2 [RHEA:25249]
Step 2 of 4: ketol-acid reductoisomerase (NADP(+)) (EC 1.1.1.86); ketol-acid reductoisomerase [NAD(P)(+)] (EC 1.1.1.383). Genes: ilvC (C5470_15605, A0A7X5QP14)
  (2R)-2,3-dihydroxy-3-methylbutanoate + NADP(+) = (2S)-2-acetolactate + NADPH + H(+) [RHEA:22068]
  (2R,3R)-2,3-dihydroxy-3-methylpentanoate + NADP(+) = (S)-2-ethyl-2-hydroxy-3-oxobutanoate + NADPH + H(+) [RHEA:13493]
Step 3 of 4: dihydroxy-acid dehydratase (EC 4.2.1.9). Genes: ilvD (C5470_15655, A0A7X5TMN9)
  (2R,3R)-2,3-dihydroxy-3-methylpentanoate = (S)-3-methyl-2-oxopentanoate + H2O [RHEA:27694]
  (2R)-2,3-dihydroxy-3-methylbutanoate = 3-methyl-2-oxobutanoate + H2O [RHEA:24809]
Step 4 of 4: branched-chain-amino-acid transaminase (EC 2.6.1.42). Genes: ilvE (C5470_15660, A0A7X5TM25)
  L-isoleucine + 2-oxoglutarate = (S)-3-methyl-2-oxopentanoate + L-glutamate [RHEA:24801]
  L-leucine + 2-oxoglutarate = 4-methyl-2-oxopentanoate + L-glutamate [RHEA:18321]
  L-valine + 2-oxoglutarate = 3-methyl-2-oxobutanoate + L-glutamate [RHEA:24813]
